Organism: Aegilops tauschii
Source: MapMan bin assignment (PLAZA 5.0)

Genes assigned to this bin (1):
- AET1Gv20983200

MapMan bin: RNA processing > organelle machinery > RNA modification > C-to-U RNA editing > PPR-type RNA editing factor activities > RNA editing factor (ECB2/VAC1)
Identifier: 16.11.3.3.4.42
Parent bin: RNA processing > organelle machinery > RNA modification > C-to-U RNA editing > PPR-type RNA editing factor activities
